GMP biosynthesis in Polymorphospora rubra

Class: Purine metabolism. Proteins placed by automatic annotation (unreviewed entries).

Sub-pathway: GMP from XMP (L-Gln route)
Step 1 of 1: GMP synthase (glutamine-hydrolyzing) (EC 6.3.5.2). Genes: guaA_2 (Prubr_15080, A0A810MTG6)
  XMP + L-glutamine + ATP + H2O = GMP + L-glutamate + AMP + diphosphate + 2 H(+) [RHEA:11680]
